AGORA2 Lachnospiraceae nov ERR2221148: Cell wall biosynthesis
Organism: Lachnospiraceae nov ERR2221148
38 reactions and 17 genes.
Reactions are grouped by the subsystem they have in other AGORA2 strains.

- N-Acetyl-beta-D-mannosaminyl-1,4-N-acetyl-D- glucosaminyldiphosphoundecaprenol + 45 CDPglycerol <-> 45 CMP + 45 proton + Prenol-45n teichoic acid in the cytoplasm. CDP-glycerol polyglycerophosphate glycerophosphotransferase, no gene assigned.
- 45 D-alanine + 45 ATP + Prenol-45n teichoic acid -> 45 AMP + 45 Water + 45 Diphosphate + Prenol-45n teichoic acid-alanine substituted in the cytoplasm. D-alanine-polyphosphoribitol ligase, no gene assigned.
- Peptidoglycan polymer (n-1 subunits) + Prenol-45n teichoic acid-alanine substituted <-> glycerol teichoic acid (n=45), linked, D-ala substituted + Undecaprenyl phosphate in the cytoplasm. Teichoic acid D-alanine substituted export, no gene assigned.
- UDP-N-acetyl-alpha-D-glucosamine(2-) + Undecaprenyl phosphate -> UMP + Undecaprenyl diphospho N-acetyl-glucosamine in the cytoplasm. UDP-N-acetylglucosamine:undecaprenylphosphate N-acetylglucosamine -1-phosphate transferase (EC 2.7.8.33), encoded by ERR2221148.contigs.RAST.CDS.2569.
- Water + 30 UDP-N-acetyl-D-galactosamine(2-) + 30 UDPglucose <-> minor teichoic acid (acetylgalactosamine glucose phosphate, n=30) + 30 UDP + 30 UMP in the cytoplasm. Minor teichoic acid synthesis (n=30), no gene assigned.
- UDP-N-acetylmuramoyl-L-alanyl-gamma-D-glutamyl-L-lysyl-D-alanyl-D-alanine + Undecaprenyl phosphate -> Undecaprenyl-diphospho-N-acetylmuramoyl-L-alanyl-gamma-D-glutamyl-L-lysyl-D-alanyl-D-alanine + UMP in the cytoplasm. phospho-N-acetylmuramoyl-pentapeptide-transferase (gamma-glutamate) (EC 2.7.8.13), encoded by ERR2221148.contigs.RAST.CDS.512.
- Undecaprenyl-diphospho-N-acetylmuramoyl-L-alanyl-gamma-D-glutamyl-L-lysyl-D-alanyl-D-alanine + UDP-N-acetyl-alpha-D-glucosamine(2-) -> proton + Undecaprenyl-diphospho-N-acetylmuramoyl-(N-acetylglucosamine)-L-alanyl-gamma-D-glutamyl-L-lysyl-D-alanyl-D-alanine + UDP in the cytoplasm. UDP-N-acetylglucosamine-N-acetylmuramyl-(pentapeptide)pyrophosphoryl-undecaprenol N-acetylglucosamine transferase (EC 2.4.1.227), encoded by ERR2221148.contigs.RAST.CDS.2579.
- ATP + Ammonium + Undecaprenyl-diphospho-N-acetylmuramoyl-(N-acetylglucosamine)-L-alanyl-gamma-D-glutamyl-L-lysyl-D-alanyl-D-alanine -> ADP + proton + hydrogenphosphate + Undecaprenyl-diphospho-N-acetylmuramoyl-(N-acetylglucosamine)-L-alanyl-D-isoglutaminyl-L-lysyl-D-alanyl-D-alanine in the cytoplasm. glutamine synthetase (uaaGgla) (EC 6.3.1.2), encoded by ERR2221148.contigs.RAST.CDS.1630.
- Undecaprenyl phosphate + UDP-N-acetylmuramoyl-L-alanyl-D-glutamyl-meso-2,6-diaminopimeloyl-D-alanyl-D-alanine -> Undecaprenyl-diphospho-N-acetylmuramoyl-L-alanyl-D-glutamyl-meso-2,6-diaminopimeloyl-D-alanyl-D-alanine + UMP in the cytoplasm. phospho-N-acetylmuramoyl-pentapeptide-transferase (meso-2,6-diaminopimelate) (EC 2.7.8.13), encoded by ERR2221148.contigs.RAST.CDS.512.
- UDP-N-acetyl-alpha-D-glucosamine(2-) + Undecaprenyl-diphospho-N-acetylmuramoyl-L-alanyl-D-glutamyl-meso-2,6-diaminopimeloyl-D-alanyl-D-alanine -> proton + Undecaprenyl-diphospho-N-acetylmuramoyl-(N-acetylglucosamine)-L-ala-D-glu-meso-2,6-diaminopimeloyl-D-ala-D-ala + UDP in the cytoplasm. UDP-N-acetylglucosamine-N-acetylmuramyl-(pentapeptide)pyrophosphoryl-undecaprenol N-acetylglucosamine transferase (EC 2.4.1.227), encoded by ERR2221148.contigs.RAST.CDS.2579.
- ATP + Ammonium + Undecaprenyl-diphospho-N-acetylmuramoyl-(N-acetylglucosamine)-L-ala-D-glu-meso-2,6-diaminopimeloyl-D-ala-D-ala -> ADP + proton + hydrogenphosphate + Undecaprenyl-diphospho-N-acetylmuramoyl-(N-acetylglucosamine)-L-alanyl-D-glutaminyl-meso-2,6-diaminopimeloyl-D-alanyl-D-alanine in the cytoplasm. glutamine synthetase (uaagmda) (EC 6.3.1.2), encoded by ERR2221148.contigs.RAST.CDS.1630.
- Peptidoglycan polymer (n-1 subunits) + proton + Undecaprenyl-diphospho-N-acetylmuramoyl-(N-acetylglucosamine)-L-ala-D-glu-meso-2,6-diaminopimeloyl-D-ala-D-ala -> Peptidoglycan polymer (n subunits) + Carbon dioxide + Undecaprenyl diphosphate in the cytoplasm. Peptidoglycan subunit synthesis, encoded by ERR2221148.contigs.RAST.CDS.1897.
- Water + Undecaprenyl diphosphate -> proton + hydrogenphosphate + Undecaprenyl phosphate in the cytoplasm. undecaprenyl-diphosphatase (EC 3.6.1.27), encoded by ERR2221148.contigs.RAST.CDS.169.
- Peptidoglycan polymer (n-1 subunits) + Prenol-45n teichoic acid-glucose substituted <-> glycerol teichoic acid (n=45), linked, glucose substituted + Undecaprenyl phosphate in the cytoplasm. Teichoic acid glucose substituted export, no gene assigned.
- Peptidoglycan polymer (n-1 subunits) + Prenol-45n teichoic acid <-> glycerol teichoic acid (n=45), linked, unsubstituted + Undecaprenyl phosphate in the cytoplasm. Teichoic acid unsubstituted export, no gene assigned.
- Prenol-45n teichoic acid + 45 UDPglucose <-> 45 proton + Prenol-45n teichoic acid-glucose substituted + 45 UDP in the cytoplasm. Polyglycerol-phosphate alpha-glucosyltransferase, no gene assigned.
- Acetyl-CoA + D-Glucosamine 1-phosphate -> N-Acetyl-D-glucosamine 1-phosphate + Coenzyme A + proton in the cytoplasm. glucosamine-1-phosphate N-acetyltransferase (EC 2.3.1.157), encoded by ERR2221148.contigs.RAST.CDS.2506 and ERR2221148.contigs.RAST.CDS.2506.
- ATP + Ammonium + Undecaprenyl-diphospho-N-acetylmuramoyl-(N-acetylglucosamine)-L-alanyl-D-glutamyl-L-lysyl-D-alanyl-D-alanine -> ADP + proton + hydrogenphosphate + Undecaprenyl-diphospho-N-acetylmuramoyl-(N-acetylglucosamine)-L-alanyl-D-glutaminyl-L-lysyl-D-alanyl-D-alanine in the cytoplasm. glutamine synthetase (uaaAgld) (EC 6.3.1.2), encoded by ERR2221148.contigs.RAST.CDS.1630.
- Glycerol 3-phosphate + fa6coa,Iso-C16:0 CoA Isohexadecanoyl-CoA <-> 1-hexadecanoyl-sn-glycerol 3-phosphate + Coenzyme A in the cytoplasm. Hexadecanoyl(palmitoyl)-glycerol-3-phosphate O-acyltransferase, encoded by ERR2221148.contigs.RAST.CDS.1008 and ERR2221148.contigs.RAST.CDS.875.
- D-Glucosamine 1-phosphate <-> D-Glucosamine 6-phosphate in the cytoplasm. phosphoglucosamine mutase (EC 5.4.2.10), encoded by ERR2221148.contigs.RAST.CDS.1409 or ERR2221148.contigs.RAST.CDS.2395.
- Glycerol 3-phosphate + Stearoyl-CoA (n-C18:0CoA) -> 1-octadecanoyl-sn-glycerol 3-phosphate + Coenzyme A in the cytoplasm. Stearoyl-glycerol-3-phosphate O-acyltransferase, encoded by ERR2221148.contigs.RAST.CDS.875 and ERR2221148.contigs.RAST.CDS.1008.
- Glycerol 3-phosphate + Tetradecanoyl-CoA (n-C14:0CoA) <-> 1-tetradecanoyl-sn-glycerol 3-phosphate + Coenzyme A in the cytoplasm. Tetradecanoyl-CoA(myristoyl)-glycerol-3-phosphate O-acyltransferase, encoded by ERR2221148.contigs.RAST.CDS.875 and ERR2221148.contigs.RAST.CDS.1008.
- dTDP-4-dehydro-6-deoxy-alpha-D-glucose(2-) -> dTDP-4-dehydro-6-deoxy-L-mannose(2-) in the cytoplasm. DTDP-4-Dehydrorhamnose 3, 5-Epimerase (EC 5.1.3.13), encoded by ERR2221148.contigs.RAST.CDS.1077.
- Myristoyllipoteichoic acid (n=24), linked, unsubstituted + 24 UDP-N-acetyl-alpha-D-glucosamine(2-) <-> 24 proton + Myristoyllipoteichoic acid (n=24), linked, N-acetyl-D-glucosamine + 24 UDP in the cytoplasm. myristoyl-lipoteichoic acid synthesis (n=24), linked, N-acetylglucosamine substituted (EC 2.7.8.-), encoded by ERR2221148.contigs.RAST.CDS.2569.
- Palmitoyllipoteichoic acid (n=24), linked, unsubstituted + 24 UDP-N-acetyl-alpha-D-glucosamine(2-) <-> 24 proton + Palmitoyllipoteichoic acid (n=24), linked, N-acetyl-D-glucosamine + 24 UDP in the cytoplasm. palmitoyl-lipoteichoic acid synthesis (n=24), linked, N-acetylglucosamine substituted (EC 2.7.8.-), encoded by ERR2221148.contigs.RAST.CDS.2569.
- Stearoyllipoteichoic acid (n=24), linked, unsubstituted + 24 UDP-N-acetyl-alpha-D-glucosamine(2-) <-> 24 proton + Stearoyllipoteichoic acid (n=24), linked, N-acetyl-D-glucosamine + 24 UDP in the cytoplasm. stearoyl-lipoteichoic acid synthesis (n=24), linked, N-acetylglucosamine substituted (EC 2.7.8.-), encoded by ERR2221148.contigs.RAST.CDS.2569.
- Anteisopentadecanoyllipoteichoic acid (n=24), linked, unsubstituted + 24 UDP-N-acetyl-alpha-D-glucosamine(2-) <-> Anteisopentadecanoyllipoteichoic acid (n=24), linked, N-acetyl-D-glucosamine + 24 proton + 24 UDP in the cytoplasm. anteisopentadecanoyl-lipoteichoic acid synthesis (n=24), linked, N-acetylglucosamine substituted (EC 2.7.8.-), encoded by ERR2221148.contigs.RAST.CDS.2569.
- Anteisoheptadecanoyllipoteichoic acid (n=24), linked, unsubstituted + 24 UDP-N-acetyl-alpha-D-glucosamine(2-) <-> Anteisoheptadecanoyllipoteichoic acid (n=24), linked, N-acetyl-D-glucosamine + 24 proton + 24 UDP in the cytoplasm. anteisoheptadecanoyl-lipoteichoic acid synthesis (n=24), linked, N-acetylglucosamine substituted (EC 2.7.8.-), encoded by ERR2221148.contigs.RAST.CDS.2569.
- Isotetradecanoyllipoteichoic acid (n=24), linked, unsubstituted + 24 UDP-N-acetyl-alpha-D-glucosamine(2-) <-> 24 proton + Isotetradecanoyllipoteichoic acid (n=24), linked, N-acetyl-D-glucosamine + 24 UDP in the cytoplasm. isotetradecanoyl-lipoteichoic acid synthesis (n=24), linked, N-acetylglucosamine substituted (EC 2.7.8.-), encoded by ERR2221148.contigs.RAST.CDS.2569.
- Isopentadecanoyllipoteichoic acid (n=24), linked, unsubstituted + 24 UDP-N-acetyl-alpha-D-glucosamine(2-) <-> 24 proton + Isopentadecanoyllipoteichoic acid (n=24), linked, N-acetyl-D-glucosamine + 24 UDP in the cytoplasm. isopentadecanoyl-lipoteichoic acid synthesis (n=24), linked, N-acetylglucosamine substituted (EC 2.7.8.-), encoded by ERR2221148.contigs.RAST.CDS.2569.
- Isohexadecanoyllipoteichoic acid (n=24), linked, unsubstituted + 24 UDP-N-acetyl-alpha-D-glucosamine(2-) <-> 24 proton + Isohexadecanoyllipoteichoic acid (n=24), linked, N-acetyl-D-glucosamine + 24 UDP in the cytoplasm. isohexadecanoyl-lipoteichoic acid synthesis (n=24), linked, N-acetylglucosamine substituted (EC 2.7.8.-), encoded by ERR2221148.contigs.RAST.CDS.2569.
- Isoheptadecanoyllipoteichoic acid (n=24), linked, unsubstituted + 24 UDP-N-acetyl-alpha-D-glucosamine(2-) <-> 24 proton + Isoheptadecanoyllipoteichoic acid (n=24), linked, N-acetyl-D-glucosamine + 24 UDP in the cytoplasm. isoheptadecanoyl-lipoteichoic acid synthesis (n=24), linked, N-acetylglucosamine substituted (EC 2.7.8.-), encoded by ERR2221148.contigs.RAST.CDS.2569.
- proton + Nicotinamide adenine dinucleotide phosphate - reduced + UDP-N-acetyl-3-O-(1-carboxyvinyl)-D-glucosamine -> Nicotinamide adenine dinucleotide phosphate + UDP-N-acetylmuramate in the cytoplasm. UDP-N-acetylenolpyruvoylglucosamine reductase (EC 1.1.1.158), encoded by ERR2221148.contigs.RAST.CDS.2218.
- L-alanine + ATP + UDP-N-acetylmuramate -> ADP + proton + hydrogenphosphate + UDP-N-acetylmuramoyl-L-alanine in the cytoplasm. UDP-N-acetylmuramoyl-L-alanine synthetase (EC 6.3.2.8), encoded by ERR2221148.contigs.RAST.CDS.2509.
- ATP + D-Glutamate + UDP-N-acetylmuramoyl-L-alanine -> ADP + proton + hydrogenphosphate + UDP-N-acetylmuramoyl-L-alanyl-D-glutamate in the cytoplasm. UDP-N-acetylmuramoyl-L-alanyl-D-glutamate synthetase (EC 6.3.2.9), encoded by ERR2221148.contigs.RAST.CDS.511.
- meso-2,6-Diaminoheptanedioate + ATP + UDP-N-acetylmuramoyl-L-alanyl-D-glutamate -> ADP + proton + hydrogenphosphate + UDP-N-acetylmuramoyl-L-alanyl-D-gamma-glutamyl-meso-2,6-diaminopimelate in the cytoplasm. UDP-N-acetylmuramoyl-L-alanyl-D-glutamyl-meso-2,6-diaminopimelate synthetase (EC 6.3.2.13), encoded by ERR2221148.contigs.RAST.CDS.514.
- D-Alanyl-D-alanine + ATP + UDP-N-acetylmuramoyl-L-alanyl-D-gamma-glutamyl-meso-2,6-diaminopimelate -> ADP + proton + hydrogenphosphate + UDP-N-acetylmuramoyl-L-alanyl-D-glutamyl-meso-2,6-diaminopimeloyl-D-alanyl-D-alanine in the cytoplasm. UDP-N-acetylmuramoyl-L-alanyl-D-glutamyl-meso-2,6-diaminopimeloyl-D-alanyl-D-alanine synthetase (EC 6.3.2.15), no gene assigned.
- Farnesyl diphosphate + 8 Isopentenyl diphosphate -> 8 Diphosphate + Undecaprenyl diphosphate in the cytoplasm. Undecaprenyl diphosphate synthase (EC 2.5.1.31), encoded by ERR2221148.contigs.RAST.CDS.2091.

Genes: ERR2221148.contigs.RAST.CDS.2569, ERR2221148.contigs.RAST.CDS.2506, ERR2221148.contigs.RAST.CDS.1630, ERR2221148.contigs.RAST.CDS.1008, ERR2221148.contigs.RAST.CDS.875, ERR2221148.contigs.RAST.CDS.512, ERR2221148.contigs.RAST.CDS.1897, ERR2221148.contigs.RAST.CDS.1409, ERR2221148.contigs.RAST.CDS.2395, ERR2221148.contigs.RAST.CDS.1077, ERR2221148.contigs.RAST.CDS.514, ERR2221148.contigs.RAST.CDS.2579, ERR2221148.contigs.RAST.CDS.511, ERR2221148.contigs.RAST.CDS.2509, ERR2221148.contigs.RAST.CDS.2218, ERR2221148.contigs.RAST.CDS.169, ERR2221148.contigs.RAST.CDS.2091